Pentose phosphate pathway in unclassified Bacteroides (metagenomic species pangenome msp_0502)
Subsystem of Gut microbiome atlas model msp_0502, a genome-scale metabolic model of unclassified Bacteroides (metagenomic species pangenome msp_0502). It holds 13 reactions.
The model file names no subsystems; reactions are grouped by the subsystem or pathway that their identifiers have in BiGG, VMH, KEGG or MetaCyc, so a group may be only a fragment of its pathway.

reaction | equation | compartment | EC | gene rule | PMID
rxn00772: ATP:D-ribose 5-phosphotransferase | ATP + D-Ribose -> ADP + ribose-5-phosphate | cytosol | 2.7.1.15 | - | -
rxn00770: ATP:D-ribose-5-phosphate pyrophosphotransferase | ATP + ribose-5-phosphate -> AMP + PRPP | cytosol | 2.7.6.1 | - | -
rxn00777: D-Ribose-5-phosphate ketol-isomerase | ribose-5-phosphate <-> D-Ribulose5-phosphate | cytosol | 5.3.1.6 | - | -
rxn01116: D-Ribulose-5-phosphate 3-epimerase | D-Ribulose5-phosphate <-> D-Xylulose5-phosphate | cytosol | 5.1.3.1 | - | -
rxn00778: D-Ribose 1,5-phosphomutase | Ribose 1-phosphate <-> ribose-5-phosphate | cytosol | 5.4.2.2, 5.4.2.7 | - | -
rxn00784: 2-Deoxy-D-ribose-5-phosphate acetaldehyde-lyase | deoxyribose-5-phosphate <-> Acetaldehyde + Glyceraldehyde3-phosphate | cytosol | 4.1.2.4 | - | -
rxn01200: Sedoheptulose-7-phosphate:D-glyceraldehyde-3-phosphate | Glyceraldehyde3-phosphate + Sedoheptulose7-phosphate -> ribose-5-phosphate + D-Xylulose5-phosphate | cytosol | 2.2.1.1 | - | -
rxn01333: Sedoheptulose-7-phosphate:D-glyceraldehyde-3-phosphate | Glyceraldehyde3-phosphate + Sedoheptulose7-phosphate <-> D-fructose-6-phosphate + D-Erythrose4-phosphate | cytosol | 2.2.1.2 | - | -
rxn01108: beta-D-Glucose:NAD+ 1-oxoreductase | NAD + beta-D-Glucose <-> NADH + H+ + Gluconolactone | cytosol | 1.1.1.47 | - | -
rxn01109: beta-D-Glucose:NADP+ 1-oxoreductase | NADP + beta-D-Glucose <-> NADPH + H+ + Gluconolactone | cytosol | 1.1.1.47 | - | -
rxn01476: 6-Phospho-D-glucono-1,5-lactone lactonohydrolase | H2O + 6-phospho-D-glucono-1-5-lactone -> H+ + 6-Phospho-D-gluconate | cytosol | 3.1.1.31 | - | -
rxn01987: Deoxyribokinase | ADP + deoxyribose-5-phosphate <-> ATP + Thyminose | cytosol | 2.7.1.15 | - | -
rxn08647: glycerate kinase | ATP + Glycerate -> ADP + 2-Phospho-D-glycerate | cytosol | 2.7.1.31 | - | -